EMBL GEMs Ensifer aridi TW10: Anaplerotic Reactions
Organism: Ensifer aridi TW10
6 reactions and 8 genes.
The model file names no subsystems; reactions are grouped by the subsystem or pathway that their identifiers have in BiGG, VMH, KEGG or MetaCyc, so a group may be only a fragment of its pathway.

1. Isocitrate lyase, EC 4.1.3.1
   Isocitrate → Glyoxylate + Succinate  (cytosol)
   Genes: WP_026613172.1

2. Malate synthase, EC 2.3.3.9
   Acetyl-CoA + Glyoxylate + H2O → Coenzyme A + H+ + L-Malate  (cytosol)
   Genes: WP_026615232.1

3. Malic enzyme (NADP), EC 1.1.1.40
   L-Malate + Nicotinamide adenine dinucleotide phosphate → CO2 + Nicotinamide adenine dinucleotide phosphate - reduced + Pyruvate  (cytosol)
   Genes: WP_026613463.1 or WP_026613941.1

4. Inorganic diphosphatase, EC 3.6.1.1
   H2O + Diphosphate → H+ + 2 Phosphate  (cytosol)
   Genes: WP_026613057.1 or WP_026614229.1 or WP_026615483.1

5. Inorganic triphosphatase, EC 3.6.1.25
   H2O + Inorganic triphosphate → H+ + Phosphate + Diphosphate  (cytosol)
   Genes: WP_026613057.1 or WP_026614229.1

6. Phosphoenolpyruvate carboxykinase, EC 4.1.1.49
   ATP + Oxaloacetate → ADP + CO2 + Phosphoenolpyruvate  (cytosol)
   Genes: WP_026615248.1